Adenosylcobalamin biosynthesis in secondary endosymbiont of Ctenarytaina eucalypti

Class: Cofactor biosynthesis. Proteins placed by automatic annotation (unreviewed entries).

Sub-pathway: precorrin-2 from uroporphyrinogen III
Step 1 of 1: uroporphyrinogen-III C-methyltransferase (EC 2.1.1.107); precorrin-2 dehydrogenase (EC 1.3.1.76); sirohydrochlorin ferrochelatase (EC 4.99.1.4). Genes: cysG (A359_01480, J3VRG8)
  uroporphyrinogen III + 2 S-adenosyl-L-methionine = precorrin-2 + 2 S-adenosyl-L-homocysteine + H(+) [RHEA:32459]
  precorrin-2 + NAD(+) = sirohydrochlorin + NADH + 2 H(+) [RHEA:15613]
  siroheme + 2 H(+) = sirohydrochlorin + Fe(2+) [RHEA:24360]
